Organism: Zea mays CML277
Source: MaizeGDB_E2P2_CML277 E2P2 pathway table (computationally predicted pathway/genome database)

Reaction steps:
1. (S)-(+)-allantoin + H2O => H+ + allantoate (EC 3.5.2.5)
   enzyme: allantoinase, encoded by Zm00024ab139800, Zm00024ab383100, Zm00024ab444550
2. H2O + allantoate => (S)-ureidoglycolate + urea (EC 3.5.3.4)
   no enzyme is linked to this step in the database

Genes (3): Zm00024ab139800, Zm00024ab383100, Zm00024ab444550

The pathway described above is: allantoin degradation to ureidoglycolate I (urea producing)

Identifier: PWY-5697
Pathway class: Allantoin Degradation
Evidence in the reference record: computational

Summary (from the reference record of this pathway):
Many organisms that degrade (S)-(+)-allantoin do so with the concomitant production of urea. There are two steps in which urea can form during allantoin degradation, and the first of them is the conversion of allantoate to (S)-ureidoglycolate (other organisms can perform this conversion with production of ammonia, see allantoin degradation to ureidoglycolate II (ammonia producing)). The enzyme responsible for this reaction is allantoicase, also known as allantoate amidinohydrolase. The urea that is formed is usually broken down to ammonia, either directly, by the enzyme urease, or in two steps, via the intermediate urea-1-carboxylate (see Urea Degradation).
